Organism: Durio zibethinus
Source: MapMan bin assignment (PLAZA 5.0)

Genes assigned to this bin (1):
- Duzib268G0831

MapMan bin: RNA processing > organelle machinery > RNA modification > C-to-U RNA editing > PPR-type RNA editing factor activities > RNA editing factor (CRR4)
Identifier: 16.11.3.3.4.56
Parent bin: RNA processing > organelle machinery > RNA modification > C-to-U RNA editing > PPR-type RNA editing factor activities
